MapMan bin: Protein biosynthesis > cytosolic ribosome > large subunit (LSU) > LSU proteome component > RPL9 component
Species: Arabidopsis thaliana
Database: MapMan bin assignment (Mercator4 X4, Ensembl Plants 39)
Identifier: 17.1.1.1.8
Parent bin: Protein biosynthesis > cytosolic ribosome > large subunit (LSU) > LSU proteome component

Genes assigned to this bin (3):
- AT1G33120 (Ribosomal protein L6 family)
- AT4G10450 (Ribosomal protein L6 family)
- PGY2 (Ribosomal protein L6 family)
